MapMan bin: Protein biosynthesis > translation elongation > eEF5 poly-P/G elongation factor activity > regulatory eEF5 hypusination > deoxyhypusine hydroxylase
Species: Elaeis guineensis
Database: MapMan bin assignment (PLAZA 5.0)
Identifier: 17.5.3.2.2
Parent bin: Protein biosynthesis > translation elongation > eEF5 poly-P/G elongation factor activity > regulatory eEF5 hypusination

Genes assigned to this bin (1):
- p5.00_sc00134_p0049
